MapMan bin: Cell cycle organisation > mitosis and meiosis > chromatin condensation > condensin II complex > component CAP-H2
Species: Asparagus officinalis
Database: MapMan bin assignment (PLAZA 5.0)
Identifier: 13.3.1.3.3
Parent bin: Cell cycle organisation > mitosis and meiosis > chromatin condensation > condensin II complex

Genes assigned to this bin (1):
- evm.TU.AsparagusV1_03.1233.V1.1
